Organism: Sciurus vulgaris. Proteins placed by automatic annotation (unreviewed entries).

Member: thymidylate synthase (EC 2.1.1.45). Genes: ENSSVLG00005012959.1 (A0A8D2CWT6), ENSSVLG00005012993.1 (A0A8D2CX14), ENSSVLG00005013243.1 (A0A8D2CYH0), ENSSVLG00005022566.1 (A0A8D2DPQ7)
  dUMP + (6R)-5,10-methylene-5,6,7,8-tetrahydrofolate = 7,8-dihydrofolate + dTMP [RHEA:12104]

Pathway: dTTP biosynthesis (pyrimidine metabolism) in Sciurus vulgaris.
